Organism: Phaeomoniella chlamydospora. Proteins placed by automatic annotation (unreviewed entries).

Other members. Genes: UCRPC4_g02941 (A0A0G2EMT0)

Pathway: 7,8-dihydroneopterin triphosphate biosynthesis (cofactor biosynthesis) in Phaeomoniella chlamydospora.
